L-tryptophan biosynthesis in Effusibacillus dendaii

Class: Amino-acid biosynthesis. Proteins placed by automatic annotation (unreviewed entries).

Sub-pathway: L-tryptophan from chorismate
Step 2 of 5: anthranilate phosphoribosyltransferase (EC 2.4.2.18). Genes: trpD_2 (skT53_03840, A0A7I8D8S0)
  N-(5-phospho-beta-D-ribosyl)anthranilate + diphosphate = 5-phospho-alpha-D-ribose 1-diphosphate + anthranilate [RHEA:11768]
Step 3 of 5: phosphoribosylanthranilate isomerase (EC 5.3.1.24). Genes: trpF (skT53_03860, A0A7I8DBU4)
  N-(5-phospho-beta-D-ribosyl)anthranilate = 1-(2-carboxyphenylamino)-1-deoxy-D-ribulose 5-phosphate [RHEA:21540]
Step 4 of 5: indole-3-glycerol-phosphate synthase (EC 4.1.1.48). Genes: trpC (skT53_03850, A0A7I8DA48)
  1-(2-carboxyphenylamino)-1-deoxy-D-ribulose 5-phosphate + H(+) = (1S,2R)-1-C-(indol-3-yl)glycerol 3-phosphate + CO2 + H2O [RHEA:23476]
Step 5 of 5: tryptophan synthase (EC 4.2.1.20). Genes: trpA (skT53_03880, A0A7I8D5H8), trpB (skT53_03870, A0A7I8D7N7)
  (1S,2R)-1-C-(indol-3-yl)glycerol 3-phosphate + L-serine = D-glyceraldehyde 3-phosphate + L-tryptophan + H2O [RHEA:10532]
